# Nutrient uptake > metal homeostasis > iron > regulation > iron homeostasis regulator (POPEYE)

Organism: Ceratophyllum demersum
Source: MapMan bin assignment (PLAZA 5.0)

Genes assigned to this bin (6):
- CDE02G4410
- CDE05G0260
- CDE05G0451
- CDE05G2414
- CDE05G2553
- CDE09G1261

Identifier: 25.4.2.1.4
Parent bin: Nutrient uptake > metal homeostasis > iron > regulation
